Organism: Lactuca sativa
Source: MapMan bin assignment (PLAZA 5.0)

Genes assigned to this bin (2):
- Lsat_1_v5_gn_2_134960
- Lsat_1_v5_gn_8_4320

MapMan bin: Cell wall organisation > lignin > monolignol biosynthesis > caffeic acid O-methyltransferase (COMT)
Identifier: 21.6.1.7
Parent bin: Cell wall organisation > lignin > monolignol biosynthesis
